TF network involved in salinity response

Organism: Brachypodium distachyon
Source: Plant Reactome R-BDI-9766881

Inferred computationally, by protein orthology, from the curated rice pathway; names of forms and residue numbers follow that pathway's proteins.

Part of: Response to salinity

Steps (the source gives no order; links and order are inferred where one step's product is used by another):

Step 1: Expression of OsNAC2
Outputs: LOC100822294
Compartment: nucleoplasm
Activators (+): ABA
Where:
  ABA = (+)-abscisate
Followed by: step 2

Step 2: Expression of OsWRKY21
Outputs: LOC100837676
Compartment: nucleoplasm
Inhibitors (-): LOC100822294

Step 3: Expression of OsSAPK1
Outputs: SAPK1 (LOC106865379)
Compartment: nucleoplasm

Step 4: Expression of DREB1A
Outputs: DREB1A (CBF7)
Compartment: nucleoplasm

Step 5: Expression of OsWRKY17
Outputs: LOC100839602
Compartment: nucleoplasm

Step 6: Expression of OsDREB2A
Outputs: DREB2A (LOC104582496)
Compartment: nucleoplasm

Step 7: Expression of MPK5
Outputs: MPK5 (MPK3)
Compartment: nucleoplasm

Step 8: Expression of ZFP179
Outputs: LOC100822532
Compartment: nucleoplasm

Step 9: Expression of OsOFP14
Outputs: LOC100831640
Compartment: nucleoplasm

Step 10: Expression of OsERF101 (OsRAP2.6)
Outputs: LOC100842811
Compartment: nucleoplasm
Activators (+): LOC100826410

Step 11: Expression of SNAC2 (OsNAC6)
Outputs: SNAC2 (OsNAC6) (LOC100825087)
Compartment: nucleoplasm
Activators (+): sodium chloride

Step 12: Transcription of OsAP37 in response to salt stress
Outputs: LOC100833642
Compartment: extracellular region
Activators (+): LOC100831629 [nucleoplasm]

Step 13: Expression of OsAB15
Outputs: ABI5 (LOC100831426)
Compartment: nucleoplasm

Step 14: Expression of OsWRKY13
Outputs: LOC100837685
Compartment: nucleoplasm

Step 15: Expression of ACA7
Outputs: ACA7 (LOC100833572)
Compartment: plasma membrane
Inhibitors (-): LOC100831629 [nucleoplasm]

Step 16: Transcription of OsNAC1/OMTN1 in response to salinity
Outputs: LOC100840938
Compartment: nucleoplasm

Step 17: Transcription of ONAC131 in response to salinity
Outputs: LOC100831889
Compartment: nucleoplasm
Activators (+): LOC100836054

Step 18: Expression of NAC39 in response to drought and salinity
Outputs: LOC100836066
Compartment: nucleoplasm

Members (21): CBF7, LOC100822294, LOC100822532, LOC100825087, LOC100826410, LOC100831426, LOC100831629, LOC100831640, LOC100831889, LOC100833572, LOC100833642, LOC100836054, LOC100836066, LOC100837676, LOC100837685, LOC100839602, LOC100840938, LOC100842811, LOC104582496, LOC106865379, MPK3